EMBL GEMs Lysobacter defluvii IMMIB APB 9 DSM 18482: Glycerophospholipid metabolism
Organism: Lysobacter defluvii IMMIB APB 9 DSM 18482
154 reactions and 17 genes.
The model file names no subsystems; reactions are grouped by the subsystem or pathway that their identifiers have in BiGG, VMH, KEGG or MetaCyc, so a group may be only a fragment of its pathway.

1. 2-acyl-glycerophospho-ethanolamine acyltransferase (n-C12:0)
   2-Acyl-sn-glycero-3-phosphoethanolamine (n-C12:0) + ATP + Dodecanoate (n-C12:0) -> AMP + Phosphatidylethanolamine (didodecanoyl, n-C12:0) + Diphosphate  (cytosol)
   Genes: WP_027070063.1

2. 2-acyl-glycerophospho-ethanolamine acyltransferase (n-C14:0)
   2-Acyl-sn-glycero-3-phosphoethanolamine (n-C14:0) + ATP + Tetradecanoate (n-C14:0) -> AMP + Phosphatidylethanolamine (ditetradecanoyl, n-C14:0) + Diphosphate  (cytosol)
   Genes: WP_027070063.1

3. 2-acyl-glycerophospho-ethanolamine acyltransferase (n-C14:1)
   2-Acyl-sn-glycero-3-phosphoethanolamine (n-C14:1) + ATP + Tetradecenoate (n-C14:1) -> AMP + Phosphatidylethanolamine (ditetradec-7-enoyl, n-C14:1) + Diphosphate  (cytosol)
   Genes: WP_027070063.1

4. 2-acyl-glycerophospho-ethanolamine acyltransferase (n-C16:0), EC 2.3.1.40
   2-Acyl-sn-glycero-3-phosphoethanolamine (n-C16:0) + ATP + Hexadecanoate (n-C16:0) -> AMP + Phosphatidylethanolamine (dihexadecanoyl, n-C16:0) + Diphosphate  (cytosol)
   Genes: WP_027070063.1

5. 2-acyl-glycerophospho-ethanolamine acyltransferase (n-C16:1)
   2-Acyl-sn-glycero-3-phosphoethanolamine (n-C16:1) + ATP + Hexadecenoate (n-C16:1) -> AMP + Phosphatidylethanolamine (dihexadec-9enoyl, n-C16:1) + Diphosphate  (cytosol)
   Genes: WP_027070063.1

6. 2-acyl-glycerophospho-ethanolamine acyltransferase (n-C18:0), EC 2.3.1.40
   2-Acyl-sn-glycero-3-phosphoethanolamine (n-C18:0) + ATP + Octadecanoate (n-C18:0) -> AMP + Phosphatidylethanolamine (dioctadecanoyl, n-C18:0) + Diphosphate  (cytosol)
   Genes: WP_027070063.1

7. 2-acyl-glycerophospho-ethanolamine acyltransferase (n-C18:1)
   2-Acyl-sn-glycero-3-phosphoethanolamine (n-C18:1) + ATP + Octadecenoate (n-C18:1) -> AMP + Phosphatidylethanolamine (dioctadec-11-enoyl, n-C18:1) + Diphosphate  (cytosol)
   Genes: WP_027070063.1

8. 2-acyl-glycerophospho-glycerol acyltransferase (n-C12:0)
   2-Acyl-sn-glycero-3-phosphoglycerol (n-C12:0) + ATP + Dodecanoate (n-C12:0) -> AMP + Phosphatidylglycerol (didodecanoyl, n-C12:0) + Diphosphate  (cytosol)
   Genes: WP_027070063.1

9. 2-acyl-glycerophospho-glycerol acyltransferase (n-C14:0)
   2-Acyl-sn-glycero-3-phosphoglycerol (n-C14:0) + ATP + Tetradecanoate (n-C14:0) -> AMP + Phosphatidylglycerol (ditetradecanoyl, n-C14:0) + Diphosphate  (cytosol)
   Genes: WP_027070063.1

10. 2-acyl-glycerophospho-glycerol acyltransferase (n-C14:1)
   2-Acyl-sn-glycero-3-phosphoglycerol (n-C14:1) + ATP + Tetradecenoate (n-C14:1) -> AMP + Phosphatidylglycerol (ditetradec-7-enoyl, n-C14:1) + Diphosphate  (cytosol)
   Genes: WP_027070063.1

11. 2-acyl-glycerophospho-glycerol acyltransferase (n-C16:0)
   2-Acyl-sn-glycero-3-phosphoglycerol (n-C16:0) + ATP + Hexadecanoate (n-C16:0) -> AMP + Phosphatidylglycerol (dihexadecanoyl, n-C16:0) + Diphosphate  (cytosol)
   Genes: WP_027070063.1

12. 2-acyl-glycerophospho-glycerol acyltransferase (n-C16:1)
   2-Acyl-sn-glycero-3-phosphoglycerol (n-C16:1) + ATP + Hexadecenoate (n-C16:1) -> AMP + Phosphatidylglycerol (dihexadec-9-enoyl, n-C16:1) + Diphosphate  (cytosol)
   Genes: WP_027070063.1

13. 2-acyl-glycerophospho-glycerol acyltransferase (n-C18:0)
   2-Acyl-sn-glycero-3-phosphoglycerol (n-C18:0) + ATP + Octadecanoate (n-C18:0) -> AMP + Phosphatidylglycerol (dioctadecanoyl, n-C18:0) + Diphosphate  (cytosol)
   Genes: WP_027070063.1

14. 2-acyl-glycerophospho-glycerol acyltransferase (n-C18:1)
   2-Acyl-sn-glycero-3-phosphoglycerol (n-C18:1) + ATP + Octadecenoate (n-C18:1) -> AMP + Phosphatidylglycerol (dioctadec-11-enoyl, n-C18:1) + Diphosphate  (cytosol)
   Genes: WP_027070063.1

15. Diacylglycerol kinase (n-C14:0)
   1,2-Diacyl-sn-glycerol (ditetradecanoyl, n-C14:0) + ATP -> ADP + H+ + 1,2-ditetradecanoyl-sn-glycerol 3-phosphate  (cytosol)
   Genes: WP_027070573.1

16. CDP-diacylglycerol synthetase (n-C14:0), EC 2.7.7.41
   CTP + H+ + 1,2-ditetradecanoyl-sn-glycerol 3-phosphate -> CDP-1,2-ditetradecanoylglycerol + Diphosphate  (cytosol)
   Genes: WP_027069088.1

17. Phosphatidylglycerol synthase (n-C14:0)
   CDP-1,2-ditetradecanoylglycerol + Glycerol 3-phosphate -> CMP + H+ + Phosphatidylglycerophosphate (ditetradecanoyl, n-C14:0)  (cytosol)
   Genes: WP_036137564.1

18. Phosphatidylserine syntase (n-C14:0)
   CDP-1,2-ditetradecanoylglycerol + L-Serine -> CMP + H+ + Phosphatidylserine (ditetradecanoyl, n-C14:0)  (cytosol)

19. Phosphatidylserine decarboxylase (n-C14:0)
   H+ + Phosphatidylserine (ditetradecanoyl, n-C14:0) -> CO2 + Phosphatidylethanolamine (ditetradecanoyl, n-C14:0)  (cytosol)

20. Diacylglycerol kinase (n-C14:1)
   1,2-Diacyl-sn-glycerol (ditetradec-7-enoyl, n-C14:1) + ATP -> ADP + H+ + 1,2-ditetradec-7-enoyl-sn-glycerol 3-phosphate  (cytosol)
   Genes: WP_027070573.1

21. CDP-diacylglycerol synthetase (n-C14:1), EC 2.7.7.41
   CTP + H+ + 1,2-ditetradec-7-enoyl-sn-glycerol 3-phosphate -> CDP-1,2-ditetradec-7-enoylglycerol + Diphosphate  (cytosol)
   Genes: WP_027069088.1

22. Phosphatidylglycerol synthase (n-C14:1)
   CDP-1,2-ditetradec-7-enoylglycerol + Glycerol 3-phosphate -> CMP + H+ + Phosphatidylglycerophosphate (ditetradec-7-enoyl, n-C14:1)  (cytosol)
   Genes: WP_036137564.1

23. Phosphatidylserine syntase (n-C14:1)
   CDP-1,2-ditetradec-7-enoylglycerol + L-Serine -> CMP + H+ + Phosphatidylserine (ditetradec-7-enoyl, n-C14:1)  (cytosol)

24. Phosphatidylserine decarboxylase (n-C14:1)
   H+ + Phosphatidylserine (ditetradec-7-enoyl, n-C14:1) -> CO2 + Phosphatidylethanolamine (ditetradec-7-enoyl, n-C14:1)  (cytosol)

25. Glycerol-3-phosphate dehydrogenase (NADP), EC 1.1.1.94
   Dihydroxyacetone phosphate + H+ + NADPH -> Glycerol 3-phosphate + NADP+  (cytosol)
   Genes: WP_027069873.1

26. Glycerol-3-phosphate acyltransferase (C12:0), EC 2.3.1.15
   Dodecanoyl-ACP (n-C12:0ACP) + Glycerol 3-phosphate -> 1-dodecanoyl-sn-glycerol 3-phosphate + Acyl carrier protein  (cytosol)
   Genes: WP_027069899.1

27. 1-tetradecanoyl-sn-glycerol 3-phosphate O-acyltransferase (n-C12:0), EC 2.3.1.51
   1-dodecanoyl-sn-glycerol 3-phosphate + Dodecanoyl-ACP (n-C12:0ACP) -> Acyl carrier protein + 1,2-didodecanoyl-sn-glycerol 3-phosphate  (cytosol)
   Genes: WP_027070467.1

28. CDP-diacylglycerol synthetase (n-C12:0), EC 2.7.7.41
   CTP + H+ + 1,2-didodecanoyl-sn-glycerol 3-phosphate -> CDP-1,2-didodecanoylglycerol + Diphosphate  (cytosol)
   Genes: WP_027069088.1

29. Phosphatidylglycerol synthase (n-C12:0), EC 2.7.8.5
   CDP-1,2-didodecanoylglycerol + Glycerol 3-phosphate -> CMP + H+ + Phosphatidylglycerophosphate (didodecanoyl, n-C12:0)  (cytosol)
   Genes: WP_036137564.1

30. Phosphatidylserine syntase (n-C12:0), EC 2.7.8.8
   CDP-1,2-didodecanoylglycerol + L-Serine -> CMP + H+ + Phosphatidylserine (didodecanoyl, n-C12:0)  (cytosol)
   Genes: WP_027070714.1

31. Phosphatidylserine decarboxylase (n-C12:0), EC 4.1.1.65
   H+ + Phosphatidylserine (didodecanoyl, n-C12:0) -> CO2 + Phosphatidylethanolamine (didodecanoyl, n-C12:0)  (cytosol)
   Genes: WP_027069477.1

32. Phosphatidate phosphatase (n-C12:0)
   H2O + 1,2-didodecanoyl-sn-glycerol 3-phosphate -> 1,2-Diacyl-sn-glycerol (didodecanoyl, n-C12:0) + Phosphate  (cytosol)

33. Diacylglycerol kinase (n-C12:0)
   1,2-Diacyl-sn-glycerol (didodecanoyl, n-C12:0) + ATP -> ADP + H+ + 1,2-didodecanoyl-sn-glycerol 3-phosphate  (cytosol)
   Genes: WP_027070573.1

34. Glycerol-3-phosphate acyltransferase (C14:0), EC 2.3.1.15
   Glycerol 3-phosphate + Myristoyl-ACP (n-C14:0ACP) -> 1-tetradecanoyl-sn-glycerol 3-phosphate + Acyl carrier protein  (cytosol)

35. 1-tetradecanoyl-sn-glycerol 3-phosphate O-acyltransferase (n-C14:0), EC 2.3.1.51
   1-tetradecanoyl-sn-glycerol 3-phosphate + Myristoyl-ACP (n-C14:0ACP) -> Acyl carrier protein + 1,2-ditetradecanoyl-sn-glycerol 3-phosphate  (cytosol)
   Genes: WP_027070467.1

36. Glycerol-3-phosphate acyltransferase (C14:1), EC 2.3.1.15
   Glycerol 3-phosphate + Cis-tetradec-7-enoyl-[acyl-carrier protein] (n-C14:1) -> 1-tetradec-7-enoyl-sn-glycerol 3-phosphate + Acyl carrier protein  (cytosol)

37. 1-tetradec-7-enoyl-sn-glycerol 3-phosphate O-acyltransferase (n-C14:1), EC 2.3.1.51
   1-tetradec-7-enoyl-sn-glycerol 3-phosphate + Cis-tetradec-7-enoyl-[acyl-carrier protein] (n-C14:1) -> Acyl carrier protein + 1,2-ditetradec-7-enoyl-sn-glycerol 3-phosphate  (cytosol)
   Genes: WP_027070467.1

38. Glycerol-3-phosphate acyltransferase (C16:0), EC 2.3.1.15
   Glycerol 3-phosphate + Palmitoyl-ACP (n-C16:0ACP) -> 1-hexadecanoyl-sn-glycerol 3-phosphate + Acyl carrier protein  (cytosol)
   Genes: WP_027069899.1

39. 1-hexadecanoyl-sn-glycerol 3-phosphate O-acyltransferase (n-C16:0), EC 2.3.1.51
   1-hexadecanoyl-sn-glycerol 3-phosphate + Palmitoyl-ACP (n-C16:0ACP) -> Acyl carrier protein + 1,2-dihexadecanoyl-sn-glycerol 3-phosphate  (cytosol)
   Genes: WP_027070098.1 or WP_027070467.1

40. CDP-diacylglycerol synthetase (n-C16:0), EC 2.7.7.41
   CTP + H+ + 1,2-dihexadecanoyl-sn-glycerol 3-phosphate -> CDP-1,2-dihexadecanoylglycerol + Diphosphate  (cytosol)
   Genes: WP_027069088.1

41. Phosphatidylglycerol synthase (n-C16:0), EC 2.7.8.5
   CDP-1,2-dihexadecanoylglycerol + Glycerol 3-phosphate -> CMP + H+ + Phosphatidylglycerophosphate (dihexadecanoyl, n-C16:0)  (cytosol)
   Genes: WP_036137564.1

42. Phosphatidylserine syntase (n-C16:0), EC 2.7.8.8
   CDP-1,2-dihexadecanoylglycerol + L-Serine -> CMP + H+ + Phosphatidylserine (dihexadecanoyl, n-C16:0)  (cytosol)
   Genes: WP_027070714.1

43. Phosphatidylserine decarboxylase (n-C16:0), EC 4.1.1.65
   H+ + Phosphatidylserine (dihexadecanoyl, n-C16:0) -> CO2 + Phosphatidylethanolamine (dihexadecanoyl, n-C16:0)  (cytosol)
   Genes: WP_027069477.1

44. Phosphatidate phosphatase (n-C16:0), EC 3.1.3.4
   H2O + 1,2-dihexadecanoyl-sn-glycerol 3-phosphate -> 1,2-Diacyl-sn-glycerol (dihexadecanoyl, n-C16:0) + Phosphate  (cytosol)

45. Diacylglycerol kinase (n-C16:0), EC 2.7.1.107
   1,2-Diacyl-sn-glycerol (dihexadecanoyl, n-C16:0) + ATP -> ADP + H+ + 1,2-dihexadecanoyl-sn-glycerol 3-phosphate  (cytosol)
   Genes: WP_027070573.1

46. Glycerol-3-phosphate acyltransferase (C16:1), EC 2.3.1.15
   Glycerol 3-phosphate + Cis-hexadec-9-enoyl-[acyl-carrier protein] (n-C16:1) -> 1-hexadec-9-enoyl-sn-glycerol 3-phosphate + Acyl carrier protein  (cytosol)
   Genes: WP_027069899.1

47. 1-hexadec-7-enoyl-sn-glycerol 3-phosphate O-acyltransferase (n-C16:1), EC 2.3.1.51
   1-hexadec-9-enoyl-sn-glycerol 3-phosphate + Cis-hexadec-9-enoyl-[acyl-carrier protein] (n-C16:1) -> Acyl carrier protein + 1,2-dihexadec-9-enoyl-sn-glycerol 3-phosphate  (cytosol)
   Genes: WP_027070467.1

48. CDP-diacylglycerol synthetase (n-C16:1), EC 2.7.7.41
   CTP + H+ + 1,2-dihexadec-9-enoyl-sn-glycerol 3-phosphate -> CDP-1,2-dihexadec-9-enoylglycerol + Diphosphate  (cytosol)
   Genes: WP_027069088.1

49. Phosphatidylglycerol synthase (n-C16:1), EC 2.7.8.5
   CDP-1,2-dihexadec-9-enoylglycerol + Glycerol 3-phosphate -> CMP + H+ + Phosphatidylglycerophosphate (dihexadec-9-enoyl, n-C16:1)  (cytosol)
   Genes: WP_036137564.1

50. Phosphatidylserine syntase (n-C16:1), EC 2.7.8.8
   CDP-1,2-dihexadec-9-enoylglycerol + L-Serine -> CMP + H+ + Phosphatidylserine (dihexadec-9-enoyl, n-C16:1)  (cytosol)
   Genes: WP_027070714.1

51. Phosphatidylserine decarboxylase (n-C16:1), EC 4.1.1.65
   H+ + Phosphatidylserine (dihexadec-9-enoyl, n-C16:1) -> CO2 + Phosphatidylethanolamine (dihexadec-9enoyl, n-C16:1)  (cytosol)
   Genes: WP_027069477.1

52. Phosphatidate phosphatase (n-C16:1)
   H2O + 1,2-dihexadec-9-enoyl-sn-glycerol 3-phosphate -> 1,2-Diacyl-sn-glycerol (dihexadec-9-enoyl, n-C16:1) + Phosphate  (cytosol)

53. Diacylglycerol kinase (n-C16:1)
   1,2-Diacyl-sn-glycerol (dihexadec-9-enoyl, n-C16:1) + ATP -> ADP + H+ + 1,2-dihexadec-9-enoyl-sn-glycerol 3-phosphate  (cytosol)
   Genes: WP_027070573.1

54. Glycerol-3-phosphate acyltransferase (C18:0), EC 2.3.1.15
   Glycerol 3-phosphate + Octadecanoyl-ACP (n-C18:0ACP) -> 1-octadecanoyl-sn-glycerol 3-phosphate + Acyl carrier protein  (cytosol)
   Genes: WP_027069899.1

55. 1-octadecanoyl-sn-glycerol 3-phosphate O-acyltransferase (n-C18:0), EC 2.3.1.51
   1-octadecanoyl-sn-glycerol 3-phosphate + Octadecanoyl-ACP (n-C18:0ACP) -> Acyl carrier protein + 1,2-dioctadecanoyl-sn-glycerol 3-phosphate  (cytosol)
   Genes: WP_027070467.1

56. CDP-diacylglycerol synthetase (n-C18:0), EC 2.7.7.41
   CTP + H+ + 1,2-dioctadecanoyl-sn-glycerol 3-phosphate -> CDP-1,2-dioctadecanoylglycerol + Diphosphate  (cytosol)
   Genes: WP_027069088.1

57. Phosphatidylglycerol synthase (n-C18:0), EC 2.7.8.5
   CDP-1,2-dioctadecanoylglycerol + Glycerol 3-phosphate -> CMP + H+ + Phosphatidylglycerophosphate (dioctadecanoyl, n-C18:0)  (cytosol)
   Genes: WP_036137564.1

58. Phosphatidylserine syntase (n-C18:0), EC 2.7.8.8
   CDP-1,2-dioctadecanoylglycerol + L-Serine -> CMP + H+ + Phosphatidylserine (dioctadecanoyl, n-C18:0)  (cytosol)
   Genes: WP_027070714.1

59. Phosphatidylserine decarboxylase (n-C18:0), EC 4.1.1.65
   H+ + Phosphatidylserine (dioctadecanoyl, n-C18:0) -> CO2 + Phosphatidylethanolamine (dioctadecanoyl, n-C18:0)  (cytosol)
   Genes: WP_027069477.1

60. Phosphatidate phosphatase (n-C18:0)
   H2O + 1,2-dioctadecanoyl-sn-glycerol 3-phosphate -> 1,2-Diacyl-sn-glycerol (dioctadecanoyl, n-C18:0) + Phosphate  (cytosol)

61. Diacylglycerol kinase (n-C18:0)
   1,2-Diacyl-sn-glycerol (dioctadecanoyl, n-C18:0) + ATP -> ADP + H+ + 1,2-dioctadecanoyl-sn-glycerol 3-phosphate  (cytosol)
   Genes: WP_027070573.1

62. Glycerol-3-phosphate acyltransferase (C18:1), EC 2.3.1.15
   Glycerol 3-phosphate + Cis-octadec-11-enoyl-[acyl-carrier protein] (n-C18:1) -> 1-octadec-11-enoyl-sn-glycerol 3-phosphate + Acyl carrier protein  (cytosol)
   Genes: WP_027069899.1

63. 1-octadec-7-enoyl-sn-glycerol 3-phosphate O-acyltransferase (n-C18:1), EC 2.3.1.51
   1-octadec-11-enoyl-sn-glycerol 3-phosphate + Cis-octadec-11-enoyl-[acyl-carrier protein] (n-C18:1) -> Acyl carrier protein + 1,2-dioctadec-11-enoyl-sn-glycerol 3-phosphate  (cytosol)
   Genes: WP_027070467.1

64. CDP-diacylglycerol synthetase (n-C18:1), EC 2.7.7.41
   CTP + H+ + 1,2-dioctadec-11-enoyl-sn-glycerol 3-phosphate -> CDP-1,2-dioctadec-11-enoylglycerol + Diphosphate  (cytosol)
   Genes: WP_027069088.1

65. Phosphatidylglycerol synthase (n-C18:1), EC 2.7.8.5
   CDP-1,2-dioctadec-11-enoylglycerol + Glycerol 3-phosphate -> CMP + H+ + Phosphatidylglycerophosphate (dioctadec-11-enoyl, n-C18:1)  (cytosol)
   Genes: WP_036137564.1

66. Phosphatidylserine syntase (n-C18:1), EC 2.7.8.8
   CDP-1,2-dioctadec-11-enoylglycerol + L-Serine -> CMP + H+ + Phosphatidylserine (dioctadec-11-enoyl, n-C18:1)  (cytosol)
   Genes: WP_027070714.1

67. Phosphatidylserine decarboxylase (n-C18:1), EC 4.1.1.65
   H+ + Phosphatidylserine (dioctadec-11-enoyl, n-C18:1) -> CO2 + Phosphatidylethanolamine (dioctadec-11-enoyl, n-C18:1)  (cytosol)
   Genes: WP_027069477.1

68. Phosphatidate phosphatase (n-C18:1)
   H2O + 1,2-dioctadec-11-enoyl-sn-glycerol 3-phosphate -> 1,2-Diacyl-sn-glycerol (dioctadec-11-enoyl, n-C18:1) + Phosphate  (cytosol)

69. Diacylglycerol kinase (n-C18:1)
   1,2-Diacyl-sn-glycerol (dioctadec-11-enoyl, n-C18:1) + ATP -> ADP + H+ + 1,2-dioctadec-11-enoyl-sn-glycerol 3-phosphate  (cytosol)
   Genes: WP_027070573.1

70. Glycerophosphodiester phosphodiesterase (Glycerophosphoethanolamine), EC 3.1.4.46
   Sn-Glycero-3-phosphoethanolamine + H2O -> Ethanolamine + Glycerol 3-phosphate + H+  (cytosol)
   Genes: WP_027069623.1 or WP_052106468.1

71. Glycerophosphodiester phosphodiesterase (Glycerophosphoserine), EC 3.1.4.46
   Glycerophosphoserine + H2O -> Glycerol 3-phosphate + H+ + L-Serine  (cytosol)
   Genes: WP_027069623.1 or WP_052106468.1

72. Glycerophosphodiester phosphodiesterase (Glycerophosphoserine), EC 3.1.4.46
   Glycerophosphoserine + H2O -> Glycerol 3-phosphate + H+ + L-Serine  (periplasm)

73. Glycerophosphodiester phosphodiesterase (Glycerophosphoglycerol), EC 3.1.4.46
   Glycerophosphoglycerol + H2O -> Glycerol + Glycerol 3-phosphate + H+  (cytosol)
   Genes: WP_027069623.1 or WP_052106468.1

74. Phosphatidylglycerol phosphate phosphatase (periplasm, n-C14:0), EC 3.1.3.27
   H2O + Phosphatidylglycerophosphate (didodecanoyl, n-C12:0) -> Phosphatidylglycerol (didodecanoyl, n-C12:0) + Phosphate  (periplasm)

75. Cardiolipin synthase (periplasmic, n-C12:0)
   2 Phosphatidylglycerol (didodecanoyl, n-C12:0) <-> Cardiolipin (tetradodecanoyl, n-C12:0) + Glycerol  (periplasm)
   Genes: WP_027069551.1 or WP_036136982.1 or WP_043711202.1

76. Cardiolipin hydrolase (periplasm, n-C12:0)
   Cardiolipin (tetradodecanoyl, n-C12:0) + H2O -> H+ + 1,2-didodecanoyl-sn-glycerol 3-phosphate + Phosphatidylglycerol (didodecanoyl, n-C12:0)  (periplasm)

77. Phospholipase A2 (phosphatidate, n-C12:0) (periplasm), EC 3.1.1.4
   H2O + 1,2-didodecanoyl-sn-glycerol 3-phosphate -> 1-dodecanoyl-sn-glycerol 3-phosphate + Dodecanoate (n-C12:0) + H+  (periplasm)
   Genes: WP_027069549.1

78. Lysophospholipase L1 (2-acylglycerophosphotidate, n-C12:0) (periplasm), EC 3.1.1.5
   1-dodecanoyl-sn-glycerol 3-phosphate + H2O -> Dodecanoate (n-C12:0) + Glycerol 3-phosphate + H+  (periplasm)
   Genes: WP_081677801.1

79. Phospholipase A1 (phosphatidylglycerol, n-C12:0) (periplasm)
   H2O + Phosphatidylglycerol (didodecanoyl, n-C12:0) -> 2-Acyl-sn-glycero-3-phosphoglycerol (n-C12:0) + Dodecanoate (n-C12:0) + H+  (periplasm)
   Genes: WP_027069549.1

80. Phospholipase A2 (phosphatidylglycerol, n-C12:0) (periplasm)
   H2O + Phosphatidylglycerol (didodecanoyl, n-C12:0) -> 1-Acyl-sn-glycero-3-phosphoglycerol (n-C12:0) + Dodecanoate (n-C12:0) + H+  (periplasm)
   Genes: WP_027069549.1

81. Lysophospholipase L1 (2-acylglycerophosphoglycerol, n-C12:0) (periplasm)
   1-Acyl-sn-glycero-3-phosphoglycerol (n-C12:0) + H2O -> Dodecanoate (n-C12:0) + Glycerophosphoglycerol + H+  (periplasm)
   Genes: WP_081677801.1

82. Cardiolipin synthase (periplasmic, n-C14:0)
   2 Phosphatidylglycerol (ditetradecanoyl, n-C14:0) <-> Cardiolipin (tetratetradecanoyl, n-C14:0) + Glycerol  (periplasm)
   Genes: WP_027069551.1 or WP_043711202.1

83. Cardiolipin hydrolase (periplasm, n-C14:0)
   Cardiolipin (tetratetradecanoyl, n-C14:0) + H2O -> H+ + 1,2-ditetradecanoyl-sn-glycerol 3-phosphate + Phosphatidylglycerol (ditetradecanoyl, n-C14:0)  (periplasm)

84. Phosphatidate phosphatase (periplasmic, n-C14:0)
   H2O + 1,2-ditetradecanoyl-sn-glycerol 3-phosphate -> 1,2-Diacyl-sn-glycerol (ditetradecanoyl, n-C14:0) + Phosphate  (periplasm)

85. Phospholipase A2 (phosphatidate, n-C14:0) (periplasm), EC 3.1.1.4
   H2O + 1,2-ditetradecanoyl-sn-glycerol 3-phosphate -> 1-tetradecanoyl-sn-glycerol 3-phosphate + H+ + Tetradecanoate (n-C14:0)  (periplasm)
   Genes: WP_027069549.1

86. Lysophospholipase L1 (2-acylglycerophosphotidate, n-C14:0) (periplasm), EC 3.1.1.5
   1-tetradecanoyl-sn-glycerol 3-phosphate + H2O -> Glycerol 3-phosphate + H+ + Tetradecanoate (n-C14:0)  (periplasm)
   Genes: WP_081677801.1

87. Phospholipase A1 (phosphatidylglycerol, n-C14:0) (periplasm)
   H2O + Phosphatidylglycerol (ditetradecanoyl, n-C14:0) -> 2-Acyl-sn-glycero-3-phosphoglycerol (n-C14:0) + H+ + Tetradecanoate (n-C14:0)  (periplasm)
   Genes: WP_027069549.1

88. Phospholipase A2 (phosphatidylglycerol, n-C14:0) (periplasm)
   H2O + Phosphatidylglycerol (ditetradecanoyl, n-C14:0) -> 1-Acyl-sn-glycero-3-phosphoglycerol (n-C14:0) + H+ + Tetradecanoate (n-C14:0)  (periplasm)
   Genes: WP_027069549.1

89. Lysophospholipase L1 (2-acylglycerophosphoglycerol, n-C14:0) (periplasm)
   1-Acyl-sn-glycero-3-phosphoglycerol (n-C14:0) + H2O -> Glycerophosphoglycerol + H+ + Tetradecanoate (n-C14:0)  (periplasm)
   Genes: WP_081677801.1

90. Cardiolipin synthase (periplasmic, n-C14:1)
   2 Phosphatidylglycerol (ditetradec-7-enoyl, n-C14:1) <-> Cardiolipin (tetratetradec-7-enoyl, n-C14:1) + Glycerol  (periplasm)
   Genes: WP_027069551.1 or WP_043711202.1

91. Cardiolipin hydrolase (periplasm, n-C14:1)
   Cardiolipin (tetratetradec-7-enoyl, n-C14:1) + H2O -> H+ + 1,2-ditetradec-7-enoyl-sn-glycerol 3-phosphate + Phosphatidylglycerol (ditetradec-7-enoyl, n-C14:1)  (periplasm)

92. Phosphatidate phosphatase (periplasmic, n-C14:1)
   H2O + 1,2-ditetradec-7-enoyl-sn-glycerol 3-phosphate -> 1,2-Diacyl-sn-glycerol (ditetradec-7-enoyl, n-C14:1) + Phosphate  (periplasm)

93. Phospholipase A2 (phosphatidate, n-C14:1) (periplasm), EC 3.1.1.4
   H2O + 1,2-ditetradec-7-enoyl-sn-glycerol 3-phosphate -> 1-tetradec-7-enoyl-sn-glycerol 3-phosphate + H+ + Tetradecenoate (n-C14:1)  (periplasm)
   Genes: WP_027069549.1

94. Lysophospholipase L1 (2-acylglycerophosphotidate, n-C14:1) (periplasm), EC 3.1.1.5
   1-tetradec-7-enoyl-sn-glycerol 3-phosphate + H2O -> Glycerol 3-phosphate + H+ + Tetradecenoate (n-C14:1)  (periplasm)
   Genes: WP_081677801.1

95. Phospholipase A1 (phosphatidylglycerol, n-C14:1) (periplasm)
   H2O + Phosphatidylglycerol (ditetradec-7-enoyl, n-C14:1) -> 2-Acyl-sn-glycero-3-phosphoglycerol (n-C14:1) + H+ + Tetradecenoate (n-C14:1)  (periplasm)
   Genes: WP_027069549.1

96. Phospholipase A2 (phosphatidylglycerol, n-C14:1) (periplasm)
   H2O + Phosphatidylglycerol (ditetradec-7-enoyl, n-C14:1) -> 1-Acyl-sn-glycero-3-phosphoglycerol (n-C14:1) + H+ + Tetradecenoate (n-C14:1)  (periplasm)
   Genes: WP_027069549.1

97. Lysophospholipase L1 (2-acylglycerophosphoglycerol, n-C14:1) (periplasm)
   1-Acyl-sn-glycero-3-phosphoglycerol (n-C14:1) + H2O -> Glycerophosphoglycerol + H+ + Tetradecenoate (n-C14:1)  (periplasm)
   Genes: WP_081677801.1

98. Cardiolipin synthase (periplasmic, n-C16:0)
   2 Phosphatidylglycerol (dihexadecanoyl, n-C16:0) <-> Cardiolipin (tetrahexadecanoyl, n-C16:0) + Glycerol  (periplasm)
   Genes: WP_027069551.1 or WP_036136982.1 or WP_043711202.1

99. Cardiolipin hydrolase (periplasm, n-C16:0)
   Cardiolipin (tetrahexadecanoyl, n-C16:0) + H2O -> H+ + 1,2-dihexadecanoyl-sn-glycerol 3-phosphate + Phosphatidylglycerol (dihexadecanoyl, n-C16:0)  (periplasm)

100. Phospholipase A2 (phosphatidate, n-C16:0) (periplasm), EC 3.1.1.4
   H2O + 1,2-dihexadecanoyl-sn-glycerol 3-phosphate -> 1-hexadecanoyl-sn-glycerol 3-phosphate + H+ + Hexadecanoate (n-C16:0)  (periplasm)
   Genes: WP_027069549.1

101. Lysophospholipase L1 (2-acylglycerophosphotidate, n-C16:0) (periplasm), EC 3.1.1.5
   1-hexadecanoyl-sn-glycerol 3-phosphate + H2O -> Glycerol 3-phosphate + H+ + Hexadecanoate (n-C16:0)  (periplasm)
   Genes: WP_081677801.1

102. Phospholipase A1 (phosphatidylglycerol, n-C16:0) (periplasm)
   H2O + Phosphatidylglycerol (dihexadecanoyl, n-C16:0) -> 2-Acyl-sn-glycero-3-phosphoglycerol (n-C16:0) + H+ + Hexadecanoate (n-C16:0)  (periplasm)
   Genes: WP_027069549.1

103. Phospholipase A2 (phosphatidylglycerol, n-C16:0) (periplasm)
   H2O + Phosphatidylglycerol (dihexadecanoyl, n-C16:0) -> 1-Acyl-sn-glycero-3-phosphoglycerol (n-C16:0) + H+ + Hexadecanoate (n-C16:0)  (periplasm)
   Genes: WP_027069549.1

104. Lysophospholipase L1 (2-acylglycerophosphoglycerol, n-C16:0) (periplasm)
   1-Acyl-sn-glycero-3-phosphoglycerol (n-C16:0) + H2O -> Glycerophosphoglycerol + H+ + Hexadecanoate (n-C16:0)  (periplasm)
   Genes: WP_081677801.1

105. Cardiolipin synthase (periplasmic, n-C16:1)
   2 Phosphatidylglycerol (dihexadec-9-enoyl, n-C16:1) <-> Cardiolipin (tetrahexadec-9-enoyl, n-C16:1) + Glycerol  (periplasm)
   Genes: WP_027069551.1 or WP_036136982.1 or WP_043711202.1

106. Cardiolipin hydrolase (periplasm, n-C16:1)
   Cardiolipin (tetrahexadec-9-enoyl, n-C16:1) + H2O -> H+ + 1,2-dihexadec-9-enoyl-sn-glycerol 3-phosphate + Phosphatidylglycerol (dihexadec-9-enoyl, n-C16:1)  (periplasm)

107. Phospholipase A2 (phosphatidate, n-C16:1) (periplasm)
   H2O + 1,2-dihexadec-9-enoyl-sn-glycerol 3-phosphate -> 1-hexadec-9-enoyl-sn-glycerol 3-phosphate + H+ + Hexadecenoate (n-C16:1)  (periplasm)
   Genes: WP_027069549.1

108. Lysophospholipase L1 (2-acylglycerophosphotidate, n-C16:1) (periplasm)
   1-hexadec-9-enoyl-sn-glycerol 3-phosphate + H2O -> Glycerol 3-phosphate + H+ + Hexadecenoate (n-C16:1)  (periplasm)
   Genes: WP_081677801.1

109. Phospholipase A1 (phosphatidylglycerol, n-C16:1) (periplasm)
   H2O + Phosphatidylglycerol (dihexadec-9-enoyl, n-C16:1) -> 2-Acyl-sn-glycero-3-phosphoglycerol (n-C16:1) + H+ + Hexadecenoate (n-C16:1)  (periplasm)
   Genes: WP_027069549.1

110. Phospholipase A2 (phosphatidylglycerol, n-C16:1) (periplasm)
   H2O + Phosphatidylglycerol (dihexadec-9-enoyl, n-C16:1) -> 1-Acyl-sn-glycero-3-phosphoglycerol (n-C16:1) + H+ + Hexadecenoate (n-C16:1)  (periplasm)
   Genes: WP_027069549.1

111. Lysophospholipase L1 (2-acylglycerophosphoglycerol, n-C16:1) (periplasm)
   1-Acyl-sn-glycero-3-phosphoglycerol (n-C16:1) + H2O -> Glycerophosphoglycerol + H+ + Hexadecenoate (n-C16:1)  (periplasm)
   Genes: WP_081677801.1

112. Cardiolipin synthase (periplasmic, n-C18:0)
   2 Phosphatidylglycerol (dioctadecanoyl, n-C18:0) <-> Cardiolipin (tetraoctadecanoyl, n-C18:0) + Glycerol  (periplasm)
   Genes: WP_027069551.1 or WP_036136982.1 or WP_043711202.1

113. Cardiolipin hydrolase (periplasm, n-C18:0)
   Cardiolipin (tetraoctadecanoyl, n-C18:0) + H2O -> H+ + 1,2-dioctadecanoyl-sn-glycerol 3-phosphate + Phosphatidylglycerol (dioctadecanoyl, n-C18:0)  (periplasm)

114. Phospholipase A2 (phosphatidate, n-C18:0) (periplasm), EC 3.1.1.4
   H2O + 1,2-dioctadecanoyl-sn-glycerol 3-phosphate -> 1-octadecanoyl-sn-glycerol 3-phosphate + H+ + Octadecanoate (n-C18:0)  (periplasm)
   Genes: WP_027069549.1

115. Lysophospholipase L1 (2-acylglycerophosphotidate, n-C18:0) (periplasm), EC 3.1.1.5
   1-octadecanoyl-sn-glycerol 3-phosphate + H2O -> Glycerol 3-phosphate + H+ + Octadecanoate (n-C18:0)  (periplasm)
   Genes: WP_081677801.1

116. Phospholipase A1 (phosphatidylglycerol, n-C18:0) (periplasm)
   H2O + Phosphatidylglycerol (dioctadecanoyl, n-C18:0) -> 2-Acyl-sn-glycero-3-phosphoglycerol (n-C18:0) + H+ + Octadecanoate (n-C18:0)  (periplasm)
   Genes: WP_027069549.1

117. Phospholipase A2 (phosphatidylglycerol, n-C18:0) (periplasm)
   H2O + Phosphatidylglycerol (dioctadecanoyl, n-C18:0) -> 1-Acyl-sn-glycero-3-phosphoglycerol (n-C18:0) + H+ + Octadecanoate (n-C18:0)  (periplasm)
   Genes: WP_027069549.1

118. Lysophospholipase L1 (2-acylglycerophosphoglycerol, n-C18:0) (periplasm)
   1-Acyl-sn-glycero-3-phosphoglycerol (n-C18:0) + H2O -> Glycerophosphoglycerol + H+ + Octadecanoate (n-C18:0)  (periplasm)
   Genes: WP_081677801.1

119. Cardiolipin synthase (periplasmic, n-C18:1)
   2 Phosphatidylglycerol (dioctadec-11-enoyl, n-C18:1) <-> Cardiolipin (tetraoctadec-11-enoyl, n-C18:1) + Glycerol  (periplasm)
   Genes: WP_027069551.1 or WP_036136982.1 or WP_043711202.1

120. Cardiolipin hydrolase (periplasm, n-C18:1)
   Cardiolipin (tetraoctadec-11-enoyl, n-C18:1) + H2O -> H+ + 1,2-dioctadec-11-enoyl-sn-glycerol 3-phosphate + Phosphatidylglycerol (dioctadec-11-enoyl, n-C18:1)  (periplasm)

121. Phospholipase A2 (phosphatidate, n-C18:1) (periplasm)
   H2O + 1,2-dioctadec-11-enoyl-sn-glycerol 3-phosphate -> 1-octadec-11-enoyl-sn-glycerol 3-phosphate + H+ + Octadecenoate (n-C18:1)  (periplasm)
   Genes: WP_027069549.1

122. Lysophospholipase L1 (2-acylglycerophosphotidate, n-C18:1) (periplasm)
   1-octadec-11-enoyl-sn-glycerol 3-phosphate + H2O -> Glycerol 3-phosphate + H+ + Octadecenoate (n-C18:1)  (periplasm)
   Genes: WP_081677801.1

123. Phospholipase A1 (phosphatidylglycerol, n-C18:1) (periplasm)
   H2O + Phosphatidylglycerol (dioctadec-11-enoyl, n-C18:1) -> 2-Acyl-sn-glycero-3-phosphoglycerol (n-C18:1) + H+ + Octadecenoate (n-C18:1)  (periplasm)
   Genes: WP_027069549.1

124. Phospholipase A2 (phosphatidylglycerol, n-C18:1) (periplasm)
   H2O + Phosphatidylglycerol (dioctadec-11-enoyl, n-C18:1) -> 1-Acyl-sn-glycero-3-phosphoglycerol (n-C18:1) + H+ + Octadecenoate (n-C18:1)  (periplasm)
   Genes: WP_027069549.1

125. Lysophospholipase L1 (2-acylglycerophosphoglycerol, n-C18:1) (periplasm)
   1-Acyl-sn-glycero-3-phosphoglycerol (n-C18:1) + H2O -> Glycerophosphoglycerol + H+ + Octadecenoate (n-C18:1)  (periplasm)
   Genes: WP_081677801.1

126. Phosphatidylglycerol phosphate phosphatase (periplasm, n-C14:0)
   H2O + Phosphatidylglycerophosphate (ditetradecanoyl, n-C14:0) -> Phosphatidylglycerol (ditetradecanoyl, n-C14:0) + Phosphate  (periplasm)

127. Phosphatidylglycerol phosphate phosphatase (periplasm, n-C14:1)
   H2O + Phosphatidylglycerophosphate (ditetradec-7-enoyl, n-C14:1) -> Phosphatidylglycerol (ditetradec-7-enoyl, n-C14:1) + Phosphate  (periplasm)

128. Phosphatidylglycerol phosphate phosphatase (periplasm, n-C16:0), EC 3.1.3.27
   H2O + Phosphatidylglycerophosphate (dihexadecanoyl, n-C16:0) -> Phosphatidylglycerol (dihexadecanoyl, n-C16:0) + Phosphate  (periplasm)

129. Phosphatidylglycerol phosphate phosphatase (periplasm, n-C16:1), EC 3.1.3.27
   H2O + Phosphatidylglycerophosphate (dihexadec-9-enoyl, n-C16:1) -> Phosphatidylglycerol (dihexadec-9-enoyl, n-C16:1) + Phosphate  (periplasm)

130. Phosphatidylglycerol phosphate phosphatase (periplasm, n-C18:0), EC 3.1.3.27
   H2O + Phosphatidylglycerophosphate (dioctadecanoyl, n-C18:0) -> Phosphatidylglycerol (dioctadecanoyl, n-C18:0) + Phosphate  (periplasm)

131. Phosphatidylglycerol phosphate phosphatase (periplasm, n-C18:1), EC 3.1.3.27
   H2O + Phosphatidylglycerophosphate (dioctadec-11-enoyl, n-C18:1) -> Phosphatidylglycerol (dioctadec-11-enoyl, n-C18:1) + Phosphate  (periplasm)

132. Phospholipase A1 (phosphatidylethanolamine, n-C12:0) (periplasm)
   H2O + Phosphatidylethanolamine (didodecanoyl, n-C12:0) -> 2-Acyl-sn-glycero-3-phosphoethanolamine (n-C12:0) + Dodecanoate (n-C12:0) + H+  (periplasm)
   Genes: WP_027069549.1

133. Phospholipase A1 (phosphatidylethanolamine, n-C14:0) (periplasm)
   H2O + Phosphatidylethanolamine (ditetradecanoyl, n-C14:0) -> 2-Acyl-sn-glycero-3-phosphoethanolamine (n-C14:0) + H+ + Tetradecanoate (n-C14:0)  (periplasm)
   Genes: WP_027069549.1

134. Phospholipase A1 (phosphatidylethanolamine, n-C14:1) (periplasm)
   H2O + Phosphatidylethanolamine (ditetradec-7-enoyl, n-C14:1) -> 2-Acyl-sn-glycero-3-phosphoethanolamine (n-C14:1) + H+ + Tetradecenoate (n-C14:1)  (periplasm)
   Genes: WP_027069549.1

135. Phospholipase A1 (phosphatidylethanolamine, n-C16:0) (periplasm), EC 3.1.1.32
   H2O + Phosphatidylethanolamine (dihexadecanoyl, n-C16:0) -> 2-Acyl-sn-glycero-3-phosphoethanolamine (n-C16:0) + H+ + Hexadecanoate (n-C16:0)  (periplasm)
   Genes: WP_027069549.1

136. Phospholipase A1 (phosphatidylethanolamine, n-C16:1) (periplasm)
   H2O + Phosphatidylethanolamine (dihexadec-9enoyl, n-C16:1) -> 2-Acyl-sn-glycero-3-phosphoethanolamine (n-C16:1) + H+ + Hexadecenoate (n-C16:1)  (periplasm)
   Genes: WP_027069549.1

137. Phospholipase A1 (phosphatidylethanolamine, n-C18:0) (periplasm), EC 3.1.1.32
   H2O + Phosphatidylethanolamine (dioctadecanoyl, n-C18:0) -> 2-Acyl-sn-glycero-3-phosphoethanolamine (n-C18:0) + H+ + Octadecanoate (n-C18:0)  (periplasm)
   Genes: WP_027069549.1

138. Phospholipase A1 (phosphatidylethanolamine, n-C18:1) (periplasm)
   H2O + Phosphatidylethanolamine (dioctadec-11-enoyl, n-C18:1) -> 2-Acyl-sn-glycero-3-phosphoethanolamine (n-C18:1) + H+ + Octadecenoate (n-C18:1)  (periplasm)
   Genes: WP_027069549.1

139. Phospholipase A2 (phosphatidylethanolamine, n-C12:0) (periplasm)
   H2O + Phosphatidylethanolamine (didodecanoyl, n-C12:0) -> 1-Acyl-sn-glycero-3-phosphoethanolamine (n-C12:0) + Dodecanoate (n-C12:0) + H+  (periplasm)
   Genes: WP_027069549.1

140. Lysophospholipase L1 (2-acylglycerophosphoethanolamine, n-C12:0) (periplasm)
   1-Acyl-sn-glycero-3-phosphoethanolamine (n-C12:0) + H2O -> Dodecanoate (n-C12:0) + Sn-Glycero-3-phosphoethanolamine + H+  (periplasm)
   Genes: WP_081677801.1

141. Glycerophosphodiester phosphodiesterase (Glycerophosphoethanolamine), EC 3.1.4.46
   Sn-Glycero-3-phosphoethanolamine + H2O -> Ethanolamine + Glycerol 3-phosphate + H+  (periplasm)

142. Phospholipase A2 (phosphatidylethanolamine, n-C14:0) (periplasm)
   H2O + Phosphatidylethanolamine (ditetradecanoyl, n-C14:0) -> 1-Acyl-sn-glycero-3-phosphoethanolamine (n-C14:0) + H+ + Tetradecanoate (n-C14:0)  (periplasm)
   Genes: WP_027069549.1

143. Lysophospholipase L1 (2-acylglycerophosphoethanolamine, n-C14:0) (periplasm)
   1-Acyl-sn-glycero-3-phosphoethanolamine (n-C14:0) + H2O -> Sn-Glycero-3-phosphoethanolamine + H+ + Tetradecanoate (n-C14:0)  (periplasm)
   Genes: WP_081677801.1

144. Phospholipase A2 (phosphatidylethanolamine, n-C14:1) (periplasm)
   H2O + Phosphatidylethanolamine (ditetradec-7-enoyl, n-C14:1) -> 1-Acyl-sn-glycero-3-phosphoethanolamine (n-C14:1) + H+ + Tetradecenoate (n-C14:1)  (periplasm)
   Genes: WP_027069549.1

145. Lysophospholipase L1 (2-acylglycerophosphoethanolamine, n-C14:1) (periplasm)
   1-Acyl-sn-glycero-3-phosphoethanolamine (n-C14:1) + H2O -> Sn-Glycero-3-phosphoethanolamine + H+ + Tetradecenoate (n-C14:1)  (periplasm)
   Genes: WP_081677801.1

146. Phospholipase A2 (phosphatidylethanolamine, n-C16:0) (periplasm)
   H2O + Phosphatidylethanolamine (dihexadecanoyl, n-C16:0) -> 1-Acyl-sn-glycero-3-phosphoethanolamine (n-C16:0) + H+ + Hexadecanoate (n-C16:0)  (periplasm)
   Genes: WP_027069549.1

147. Lysophospholipase L1 (2-acylglycerophosphoethanolamine, n-C16:0) (periplasm)
   1-Acyl-sn-glycero-3-phosphoethanolamine (n-C16:0) + H2O -> Sn-Glycero-3-phosphoethanolamine + H+ + Hexadecanoate (n-C16:0)  (periplasm)
   Genes: WP_081677801.1

148. Phospholipase A2 (phosphatidylethanolamine, n-C16:1) (periplasm)
   H2O + Phosphatidylethanolamine (dihexadec-9enoyl, n-C16:1) -> 1-Acyl-sn-glycero-3-phosphoethanolamine (n-C16:1) + H+ + Hexadecenoate (n-C16:1)  (periplasm)
   Genes: WP_027069549.1

149. Lysophospholipase L1 (2-acylglycerophosphoethanolamine, n-C16:1) (periplasm)
   1-Acyl-sn-glycero-3-phosphoethanolamine (n-C16:1) + H2O -> Sn-Glycero-3-phosphoethanolamine + H+ + Hexadecenoate (n-C16:1)  (periplasm)
   Genes: WP_081677801.1

150. Phospholipase A2 (phosphatidylethanolamine, n-C18:0) (periplasm)
   H2O + Phosphatidylethanolamine (dioctadecanoyl, n-C18:0) -> 1-Acyl-sn-glycero-3-phosphoethanolamine (n-C18:0) + H+ + Octadecanoate (n-C18:0)  (periplasm)
   Genes: WP_027069549.1

151. Lysophospholipase L1 (2-acylglycerophosphoethanolamine, n-C18:0) (periplasm)
   1-Acyl-sn-glycero-3-phosphoethanolamine (n-C18:0) + H2O -> Sn-Glycero-3-phosphoethanolamine + H+ + Octadecanoate (n-C18:0)  (periplasm)
   Genes: WP_081677801.1

152. Phospholipase A2 (phosphatidylethanolamine, n-C18:1) (periplasm)
   H2O + Phosphatidylethanolamine (dioctadec-11-enoyl, n-C18:1) -> 1-Acyl-sn-glycero-3-phosphoethanolamine (n-C18:1) + H+ + Octadecenoate (n-C18:1)  (periplasm)
   Genes: WP_027069549.1

153. Lysophospholipase L1 (2-acylglycerophosphoethanolamine, n-C18:1) (periplasm)
   1-Acyl-sn-glycero-3-phosphoethanolamine (n-C18:1) + H2O -> Sn-Glycero-3-phosphoethanolamine + H+ + Octadecenoate (n-C18:1)  (periplasm)
   Genes: WP_081677801.1

154. Sulfite reductase
   5 H+ + 3 NADH + Sulfite -> 3 H2O + Hydrogen sulfide + 3 NAD+  (cytosol)

Genes: WP_027070063.1, WP_027070467.1, WP_027070098.1, WP_027069551.1, WP_036136982.1, WP_043711202.1, WP_027070573.1, WP_027069088.1, WP_027069899.1, WP_027069873.1, WP_027069623.1, WP_052106468.1, WP_081677801.1, WP_036137564.1, WP_027069549.1, WP_027069477.1, WP_027070714.1